Oxidative phosphorylation in Trichodelitschia bisporula

Class: Energy metabolism. Proteins placed by automatic annotation (unreviewed entries).

Other members. Genes: EJ06DRAFT_479069 (A0A6G1HU09), EJ06DRAFT_556687 (A0A6G1HWX3), EJ06DRAFT_527897 (A0A6G1I3N5)
